Penicillin and cephalosporin biosynthesis - Streptomyces incarnatus
KEGG pathway sinn00311
Organism: Streptomyces incarnatus (Prokaryotes > Bacteria > Actinomycetota > Streptomyces)
Derived from the reference map by orthology, which does not show that the pathway is active here.
Class: Metabolism > Biosynthesis of other secondary metabolites

[Reactions]
Cephalosporin C => Deacetylcephalosporin C. Cephalosporin C + H2O <=> Deacetylcephalosporin C + Acetate (R03062, EC 3.1.1.41). Catalysed by cephalosporin-C deacetylase: ABB07_34255.
Cephalosporin C => (7R)-7-(5-Carboxy-5-oxopentanoyl)aminocephalosporinate. Cephalosporin C + H2O + Oxygen <=> (7R)-7-(5-Carboxy-5-oxopentanoyl)aminocephalosporinate + Ammonia + Hydrogen peroxide (R07400, EC 1.4.3.3). Catalysed by D-amino-acid oxidase: ABB07_05055, ABB07_37290.
Penicillin => 6-Aminopenicillanate. Penicillin + H2O <=> Carboxylate + 6-Aminopenicillanate (R02170, EC 3.5.1.11). Catalysed by penicillin G amidase: ABB07_19795, ABB07_21925.
